335286.3 (emmamglass/ProbioticsAndWomensHealth): Tyrosine metabolism
Organism: Brucella oryzae
14 reactions and 20 genes.
The model file names no subsystems; reactions are grouped by the subsystem or pathway that their identifiers have in BiGG, VMH, KEGG or MetaCyc, so a group may be only a fragment of its pathway.
The model names genes by KEGG entries, such as sme:SM_b21110. These are probably homologs, not this organism's own genes.

1. Adrenaline Oxidase, EC 1.4.3.4
   L-Adrenaline + H2O + O2 -> H2O2 + Methanamine + 3,4-Dihydroxymandelaldehyde  (cytosol)
   Genes: sme:SM_b21110

2. 3,4-Dihydroxyphenylglycolaldehyde Reductase, EC 1.1.1.1
   3,4-Dihydroxymandelaldehyde + NADH + H+ <-> 3,4-Dihydroxyphenylethyleneglycol + NAD  (cytosol)
   Genes: nox:C5F49_08090 or oah:DR92_36 or oan:Oant_3883 or rle:pRL100135 or bxe:Bxe_B2357 or bme:BMEI1114 or mdx:BTO20_12475 or atu:Atu1595 or oan:Oant_0144

3. Normetanephrine Oxidase, EC 1.4.3.4
   L-Normetanephrine + H2O + O2 -> 3-Methoxy-4-hydroxyphenylglycolaldehyde + NH3 + H2O2  (cytosol)
   Genes: sme:SM_b21110

4. 4-(2-Aminoethyl)-1,2-benzenediol:oxygen, EC 1.4.3.21, 1.4.3.4, 1.4.3.6
   Dopamine + H2O + O2 -> Protocatechuatealdehyde + NH3 + H2O2  (cytosol)
   Genes: sme:SM_b21110

5. Tyramine:oxygen oxidoreductase(deaminating)(flavin-containing), EC 1.4.3.21, 1.4.3.4, 1.4.3.6
   Tyramine + H2O + O2 -> 4-Hydroxyphenylacetaldehyde + NH3 + H2O2  (cytosol)
   Genes: sme:SM_b21110

6. Metanephrine Oxidase, EC 1.4.3.4
   L-Metanephrine + H2O + O2 -> H2O2 + Methanamine + 3-Methoxy-4-hydroxyphenylglycolaldehyde  (cytosol)
   Genes: sme:SM_b21110

7. 3-Methoxytyramine:Oxygen Oxidoreductase (Deaminating) (Copper-Containing), EC 1.4.3.4
   3-Methoxytyramine + H2O + O2 -> 3-Methoxy-4-hydroxyphenylacetaldehyde + NH3 + H2O2  (cytosol)
   Genes: sme:SM_b21110

8. Noradrenaline Oxidase, EC 1.4.3.4
   Arterenol + H2O + O2 -> NH3 + H2O2 + 3,4-Dihydroxymandelaldehyde  (cytosol)
   Genes: sme:SM_b21110

9. 3-Fumarylpyruvate Fumarylhydrolase, EC 3.7.1.-, 3.7.1.20, 3.7.1.5
   3-Fumarylpyruvate + H2O -> Pyruvate + H+ + Fumarate  (cytosol)
   Genes: oan:Oant_0073

10. rxn01203, EC 4.1.2.-
   Pyruvate + 4-Oxobutanoate <-> 2,4-Dihydroxyhept-2-enedioate  (cytosol)
   Genes: bov:BOV_0835 or pseb:EOK75_19060 or oan:Oant_2380 or ara:Arad_0101 or achr:C2U31_08550 or rut:FIU92_20795

11. Maleylacetoacetate Isomerase, Nucleus, EC 5.2.1.2
   4-Maleylacetoacetate <-> Fumarylacetoacetate  (cytosol)
   Genes: ppz:H045_01855

12. 5-Oxopent-3-ene-1,2,5-tricarboxylate carboxy-lyase, EC 4.1.1.68
   5-Carboxy-2-oxohept-3-enedioate + H+ -> 2-Hydroxyhepta-2,4-dienedioate + CO2  (cytosol)
   Genes: strt:A8713_00810

13. rxn02885, EC 5.3.2.M1, 5.3.3.-
   2-Oxohept-3-enedioate <-> 2-Hydroxyhepta-2,4-dienedioate  (cytosol)
   Genes: strt:A8713_00810

14. 3,4-Dihydroxy-L-Phenylalanine:Oxygen 4,5-Oxidoreductase (Recyclizing), EC 1.13.11.-, 1.13.11.29
   L-Dopa + O2 -> 4-(L-Alanin-3-yl)-2-hydroxy-cis,cis-muconate 6-semialdehyde + H+  (cytosol)
   Genes: mtv:RVBD_0781

Genes: nox:C5F49_08090, oah:DR92_36, oan:Oant_3883, rle:pRL100135, bxe:Bxe_B2357, bme:BMEI1114, mdx:BTO20_12475, atu:Atu1595, oan:Oant_0144, bov:BOV_0835, pseb:EOK75_19060, oan:Oant_2380, ara:Arad_0101, achr:C2U31_08550, rut:FIU92_20795, sme:SM_b21110, oan:Oant_0073, ppz:H045_01855, strt:A8713_00810, mtv:RVBD_0781